Organism: Homo sapiens

Components:
1. PALM3 (Paralemmin-3, UniProt A6NDB9)
2. PEPD (Xaa-Pro dipeptidase, UniProt P12955)
3. CD69 (Early activation antigen CD69, UniProt Q07108)
4. PPP1R16A (Protein phosphatase 1 regulatory subunit 16A, UniProt Q96I34)

hu.MAP: huMAP3_15311.1
Evidence: machine learning method evidence used in automatic assertion (ECO:0008004)

Complex: Predicted complex CD69-PALM3-PEPD-PPP1R16A
Complex Portal accession: CPX-18667